Apoptosis - multiple species - Anopheles stephensi (Asian malaria mosquito)
KEGG pathway aste04215
Organism: Anopheles stephensi (Asian malaria mosquito) (Eukaryotes > Animals > Insects > Diptera)
Projected from a reference pathway through KEGG orthologs, so not all of it need apply to this organism.
Class: Cellular Processes > Cell growth and death

Interactions and regulation (reference wiring, genes placed by orthology):
  Fadd activates 118505920 [CASP8].
  118505920 [CASP8] activates 118503233 [CASP7] group (118503233 [CASP7], 118503234 [CASP7], 118503235 [CASP7], 118506336 [CASP7], 118511884 [CASP7], 118511885 [CASP7], 118513402 [CASP7], 118516551 [CASP7], 118516554 [CASP7], 118516558 [CASP7]).
  HtrA2 inhibits Det.
  Det inhibits 118503233 [CASP7] group.
  Septin4 inhibits Det.
  118510670 [CYC] activates Dark.
  wgn indirectly activates bsk/118510751 [JNK].
  bsk/118510751 [JNK] indirectly activates Dark.
  Dark activates Dronc.
  Dronc activates 118503233 [CASP7] group.
  Debcl inhibits Buffy.
  Buffy indirectly inhibits Dark.
  118504192 [BIRC7_8]/118510171 [BIRC7_8]/118510173 [BIRC7_8] inhibits 118503233 [CASP7] group.
  118504192 [BIRC7_8]/118510171 [BIRC7_8]/118510173 [BIRC7_8] inhibits Dronc by ubiquitination.

Genes:
  Fadd (118510269): fas-associated death domain protein [K02373]
  118505920: caspase-8 [K04398; EC 3.4.22.61]
  118503233: caspase-7-like [K04397; EC 3.4.22.60]
  118503234: caspase-1-like isoform X1 [K04397; EC 3.4.22.60]
  118503235: caspase-like [K04397; EC 3.4.22.60]
  118506336: caspase-like [K04397; EC 3.4.22.60]
  118511884: caspase-1-like [K04397; EC 3.4.22.60]
  118511885: caspase-like [K04397; EC 3.4.22.60]
  118513402: caspase-like isoform X1 [K04397; EC 3.4.22.60]
  118516551: caspase-1-like isoform X1 [K04397; EC 3.4.22.60]
  118516554: caspase-like [K04397; EC 3.4.22.60]
  118516558: caspase-7-like [K04397; EC 3.4.22.60]
  118510670: cytochrome c-2 [K08738]
  Dark (118504723): uncharacterized protein LOC118504723 [K02084]
  HtrA2 (118506942): serine protease HTRA2, mitochondrial [K08669; EC 3.4.21.108]
  Septin4 (118517367): septin-4 [K16943]
  Det (118512605): baculoviral IAP repeat-containing protein 5 [K08731]
  wgn (118517426): tumor necrosis factor receptor superfamily member wengen [K16679]
  bsk (118510750): stress-activated protein kinase JNK isoform X1 [K04440; EC 2.7.11.24]
  118510751: stress-activated protein kinase JNK-like isoform X1 [K04440; EC 2.7.11.24]
  Dronc (118512381): caspase Dronc [K20009; EC 3.4.22.-]
  Debcl (118503501): bcl-2-related ovarian killer protein [K02561]
  Buffy (118503503): uncharacterized protein LOC118503503 isoform X1 [K20017]
  118504192: death-associated inhibitor of apoptosis 2-like [K16061]
  118510171: death-associated inhibitor of apoptosis 1-like [K16061]
  118510173: death-associated inhibitor of apoptosis 1-like [K16061]
  Atg6 (118502518): beclin-1-like protein [K08334]
  Bruce (118504967): baculoviral IAP repeat-containing protein 6 isoform X1 [K10586; EC 2.3.2.23]
